One subsystem of EMBL GEMs Marinobacter santoriniensis NKSG1, a genome-scale metabolic model of Marinobacter santoriniensis NKSG1: 14 reactions and 15 genes.
The model file names no subsystems; reactions are grouped by the subsystem or pathway that their identifiers have in BiGG, VMH, KEGG or MetaCyc, so a group may be only a fragment of its pathway.

- L-Cystathionine + H2O -> L-Homocysteine + Ammonium + Pyruvate in the cytosol. Cystathionine b-lyase (EC 4.4.1.8), encoded by WP_008939886.1.
- S-Adenosyl-L-homocysteine + H2O <-> Adenosine + L-Homocysteine in the cytosol. Adenosylhomocysteinase (EC 3.3.1.1), encoded by WP_008939294.1.
- S-Adenosyl-L-methionine + L-Homocysteine -> S-Adenosyl-L-homocysteine + H+ + L-Methionine in the cytosol. Homocysteine S-methyltransferase (EC 2.1.1.10), encoded by WP_008939959.1.
- S-Adenosyl-L-methionine + Cytosine <-> S-Adenosyl-L-homocysteine + H+ + 5-Methylcytosine in the cytosol. Cytosine 5 methyltransferase (EC 2.1.1.37), no gene assigned.
- ATP + H2O + L-Methionine -> S-Adenosyl-L-methionine + Phosphate + Diphosphate in the cytosol. Methionine adenosyltransferase (EC 2.5.1.6), encoded by WP_008939293.1.
- H2O + L-Methionine -> 2-Oxobutanoate + Ammonium + Methanethiol in the cytosol. Methionine g lyase (EC 4.4.1.11), encoded by WP_008938442.1.
- Hydrogen peroxide + L-Methionine -> H2O + L-Methionine Sulfoxide in the cytosol. Methionine oxidation (spontaneous), spontaneous (no gene).
- L-Methionine Sulfoxide + Reduced thioredoxin -> H2O + L-Methionine + Oxidized thioredoxin in the cytosol. L-methionine-S-oxide reductase (EC 1.8.4.14), encoded by WP_008939514.1 or WP_008940350.1.
- Hydrogen peroxide + L-Methionine -> H2O + L-methionine-R-sulfoxide in the cytosol. Methionine oxidation 2 (spontaneous), spontaneous (no gene).
- L-methionine-R-sulfoxide + Reduced thioredoxin -> H2O + L-Methionine + Oxidized thioredoxin in the cytosol. L-methionine-R-sulfoxide reductase (EC 1.8.4.14), encoded by WP_008940350.1 or (WP_008939458.1 and WP_008939513.1) or (WP_008939513.1 and WP_008940525.1).
- 5-Methyltetrahydrofolate + L-Homocysteine -> H+ + L-Methionine + 5,6,7,8-Tetrahydrofolate in the cytosol. Methionine synthase (EC 2.1.1.13), encoded by WP_008938414.1 or WP_008940751.1.
- 5-Methyltetrahydrofolate + L-Homocysteine -> L-Methionine + 5,6,7,8-Tetrahydrofolate in the cytosol. METS (EC 2.1.1.13), encoded by WP_008940751.1.
- Acetyl-CoA + L-Homoserine <-> CoA + O Acetyl L homoserine in the cytosol. Homoserine O trans acetylase (EC 2.3.1.31), encoded by WP_008940581.1 and WP_008940582.1.
- Hydrogen sulfide + O Acetyl L homoserine -> Acetate + H+ + L-Homocysteine in the cytosol. O acetylhomoserine  thiol  lyase (EC 2.5.1.49), encoded by WP_008937298.1.

Subsystem: Methionine Metabolism